# Sulfur relay system - Gryllotalpicola protaetiae
KEGG pathway gry04122
Organism: Gryllotalpicola protaetiae (Prokaryotes > Bacteria > Actinomycetota > Gryllotalpicola)
Genes are placed on KEGG's reference pathway by orthology. The organism may not use every step.
Only part of this genome's gene assignments is listed here.
Class: Genetic Information Processing > Folding, sorting and degradation

[Interactions and regulation (reference wiring, genes placed by orthology)]
* D7I44_09835 [iscS] activates D7I44_03570 [TST]/D7I44_03655 [TST]/D7I44_16705 [TST].
* D7I44_09835 [iscS] activates D7I44_10830 [moeZR].

[Genes]
* mnmA (D7I44_00230): tRNA-uridine 2-sulfurtransferase [K00566; EC 2.8.1.13]
* D7I44_03570: sulfurtransferase [K01011; EC 2.8.1.1, 2.8.1.2]
* D7I44_03655: sulfurtransferase [K01011; EC 2.8.1.1, 2.8.1.2]
* D7I44_16705: sulfurtransferase [K01011; EC 2.8.1.1, 2.8.1.2]
* moaC (D7I44_04250): cyclic pyranopterin monophosphate synthase [K03637; EC 4.6.1.17]
* moaA (D7I44_10820): GTP 3',8-cyclase [K03639; EC 4.1.99.22]
* D7I44_09835: cysteine desulfurase [K04487; EC 2.8.1.7]
* D7I44_10830: molybdopterin biosynthesis protein MoeB [K21147; EC 2.7.7.80, 2.7.7.-, 2.8.1.11, 2.8.1.-]
